Rsa1.0_00562.1_g00005.1 targets
Raphanus sativus, PlantRegMap

Method: promoter motif matches that lie in conserved elements or pass the FunTFBS conservation filter

Targets with a functional binding site (FunTFBS) (24):
Rsa1.0_01526.1_g00007.1, Rsa1.0_00019.1_g00030.1, Rsa1.0_06073.1_g00002.1, Rsa1.0_00758.1_g00010.1, Rsa1.0_00107.1_g00019.1, Rsa1.0_02185.1_g00009.1, Rsa1.0_01091.1_g00005.1, Rsa1.0_04794.1_g00002.1, Rsa1.0_05375.1_g00002.1, Rsa1.0_00104.1_g00025.1, Rsa1.0_00426.1_g00004.1, Rsa1.0_00128.1_g00051.1, Rsa1.0_00418.1_g00020.1, Rsa1.0_00093.1_g00005.1, Rsa1.0_01249.1_g00006.1, Rsa1.0_00025.1_g00032.1, Rsa1.0_00387.1_g00032.1, Rsa1.0_00020.1_g00021.1, Rsa1.0_04857.1_g00001.1, Rsa1.0_00182.1_g00004.1, Rsa1.0_00107.1_g00018.1, Rsa1.0_00016.1_g00073.1, Rsa1.0_05766.1_g00004.1, Rsa1.0_00082.1_g00027.1

Targets with a motif in a conserved element (66):
Rsa1.0_03952.1_g00004.1, Rsa1.0_00429.1_g00007.1, Rsa1.0_02450.1_g00003.1, Rsa1.0_00141.1_g00004.1, Rsa1.0_00036.1_g00020.1, Rsa1.0_01467.1_g00006.1, Rsa1.0_00046.1_g00014.1, Rsa1.0_00319.1_g00017.1, Rsa1.0_04886.1_g00001.1, Rsa1.0_00770.1_g00006.1, Rsa1.0_00141.1_g00003.1, Rsa1.0_00429.1_g00006.1, Rsa1.0_00752.1_g00014.1, Rsa1.0_02224.1_g00003.1, Rsa1.0_01769.1_g00005.1, Rsa1.0_00031.1_g00023.1, Rsa1.0_00360.1_g00014.1, Rsa1.0_00721.1_g00004.1, Rsa1.0_00318.1_g00018.1, Rsa1.0_00038.1_g00013.1, Rsa1.0_01459.1_g00007.1, Rsa1.0_01232.1_g00005.1, Rsa1.0_00201.1_g00038.1, Rsa1.0_00156.1_g00001.1, Rsa1.0_01522.1_g00009.1,
Rsa1.0_00032.1_g00031.1, Rsa1.0_00223.1_g00022.1, Rsa1.0_00032.1_g00032.1, Rsa1.0_00444.1_g00016.1, Rsa1.0_05783.1_g00002.1, Rsa1.0_00712.1_g00013.1, Rsa1.0_00057.1_g00025.1, Rsa1.0_00877.1_g00006.1, Rsa1.0_00796.1_g00001.1, Rsa1.0_00053.1_g00019.1, Rsa1.0_01391.1_g00003.1, Rsa1.0_02767.1_g00004.1, Rsa1.0_02142.1_g00006.1, Rsa1.0_05858.1_g00002.1, Rsa1.0_01929.1_g00004.1, Rsa1.0_01141.1_g00002.1, Rsa1.0_03074.1_g00002.1, Rsa1.0_01419.1_g00014.1, Rsa1.0_03487.1_g00006.1, Rsa1.0_06286.1_g00002.1, Rsa1.0_01028.1_g00006.1, Rsa1.0_03014.1_g00002.1, Rsa1.0_00925.1_g00005.1, Rsa1.0_06001.1_g00001.1, Rsa1.0_00817.1_g00007.1,
Rsa1.0_00560.1_g00002.1, Rsa1.0_05941.1_g00001.1, Rsa1.0_00945.1_g00003.1, Rsa1.0_00690.1_g00016.1, Rsa1.0_01517.1_g00003.1, Rsa1.0_00051.1_g00023.1, Rsa1.0_01544.1_g00012.1, Rsa1.0_00332.1_g00003.1, Rsa1.0_02532.1_g00009.1, Rsa1.0_00299.1_g00007.1, Rsa1.0_06025.1_g00002.1, Rsa1.0_00018.1_g00004.1, Rsa1.0_03007.1_g00001.1, Rsa1.0_00402.1_g00014.1, Rsa1.0_00036.1_g00019.1, Rsa1.0_00008.1_g00029.1
